One subsystem of EMBL GEMs Mycetocola saprophilus NRRL B 24119, a genome-scale metabolic model of Mycetocola saprophilus NRRL B 24119: 13 reactions and 14 genes.
The model file names no subsystems; reactions are grouped by the subsystem or pathway that their identifiers have in BiGG, VMH, KEGG or MetaCyc, so a group may be only a fragment of its pathway.

reaction | equation | compartment | EC | gene rule | PMID
Phosphoribosylpyrophosphate synthetase | ATP + Alpha-D-Ribose 5-phosphate <=> AMP + H+ + 5-Phospho-alpha-D-ribose 1-diphosphate | cytosol | 2.7.6.1 | WP_030148379.1 | -
ATP phosphoribosyltransferase | ATP + 5-Phospho-alpha-D-ribose 1-diphosphate => Diphosphate + 1-(5-Phosphoribosyl)-ATP | cytosol | 2.4.2.17 | WP_030143516.1 | -
Phosphoribosyl-ATP pyrophosphatase | H2O + 1-(5-Phosphoribosyl)-ATP => H+ + Diphosphate + 1-(5-Phosphoribosyl)-AMP | cytosol | 3.6.1.31 | WP_030143515.1 or WP_030143518.1 | -
Phosphoribosyl-AMP cyclohydrolase | H2O + 1-(5-Phosphoribosyl)-AMP => 1-(5-Phosphoribosyl)-5-[(5-phosphoribosylamino)methylideneamino]imidazole-4-carboxamide | cytosol | 3.5.4.19 | WP_030143518.1 | -
1-(5-phosphoribosyl)-5-[(5-phosphoribosylamino)methylideneamino)imidazole-4-carboxamide isomerase | 1-(5-Phosphoribosyl)-5-[(5-phosphoribosylamino)methylideneamino]imidazole-4-carboxamide <=> 5-[(5-phospho-1-deoxyribulos-1-ylamino)methylideneamino]-1-(5-phosphoribosyl)imidazole-4-carboxamide | cytosol | 5.3.1.16 | WP_030143069.1 | -
Imidazole-glycerol-3-phosphate synthase | L-Glutamine + 5-[(5-phospho-1-deoxyribulos-1-ylamino)methylideneamino]-1-(5-phosphoribosyl)imidazole-4-carboxamide => 5-Amino-1-(5-Phospho-D-ribosyl)imidazole-4-carboxamide + D-erythro-1-(Imidazol-4-yl)glycerol 3-phosphate + L-Glutamate + H+ | cytosol | 4.1.3.- | WP_030143517.1 | -
Imidazoleglycerol-phosphate dehydratase | D-erythro-1-(Imidazol-4-yl)glycerol 3-phosphate => H2O + 3-(Imidazol-4-yl)-2-oxopropyl phosphate | cytosol | 4.2.1.19 | WP_030143067.1 | -
Histidinol-phosphate transaminase | L-Glutamate + 3-(Imidazol-4-yl)-2-oxopropyl phosphate => 2-Oxoglutarate + L-Histidinol phosphate | cytosol | 2.6.1.9 | WP_030143066.1 or WP_030147626.1 | -
Histidinol-phosphatase | H2O + L-Histidinol phosphate => L-Histidinol + Phosphate | cytosol | 3.1.3.15 | WP_030148593.1 | -
Histidinol dehydrogenase | H2O + L-Histidinol + 2 NAD+ => 3 H+ + L-Histidine + 2 NADH | cytosol | 1.1.1.23 | WP_030143336.1 | -
Histidase r | L-Histidine => Ammonium + Urocanate | cytosol | 4.3.1.3 | WP_030148190.1 | -
Urocanase | H2O + Urocanate => 4-Imidazolone-5-propanoate | cytosol | 4.2.1.49 | WP_030148186.1 | -
Imidazolonepropionase | H2O + 4-Imidazolone-5-propanoate => H+ + N-Formimidoyl-L-glutamate | cytosol | 3.5.2.7 | WP_030148187.1 | -

Subsystem: Histidine metabolism